Organism: Dissostichus mawsoni. Proteins placed by automatic annotation (unreviewed entries).

Member: glycine hydroxymethyltransferase (EC 2.1.2.1). Genes: F7725_003808 (A0A7J5YBC5), F7725_000482 (A0A7J5ZHT3)
  (6R)-5,10-methylene-5,6,7,8-tetrahydrofolate + glycine + H2O = (6S)-5,6,7,8-tetrahydrofolate + L-serine [RHEA:15481]
Other members. Genes: F7725_019621 (A0A7J5YK84), F7725_000138 (A0A7J5ZE67)

Pathway: tetrahydrofolate interconversion (one-carbon metabolism) in Dissostichus mawsoni.
